Pathway: FoxO signaling pathway - Polistes fuscatus (common paper wasp)
KEGG pathway pfuc04068
Organism: Polistes fuscatus (common paper wasp) (Eukaryotes > Animals > Insects > Hymenoptera)
Projected from a reference pathway through KEGG orthologs, so not all of it need apply to this organism.
Class: Environmental Information Processing > Signal transduction

Interactions and regulation (reference wiring, genes placed by orthology)
- Key: -> activation, -| inhibition, => induced expression, =| repressed expression, --- binding, -+- dissociation, ..> indirect effect, -/- lost interaction, ... state change.
- babo -> Smox
- ADP -> Lkb1
- Lkb1 -> AMPKalpha/122522235 [PRKAB]/122522274 [PRKAB]; foxo (phosphorylation)
- AMPKalpha/122522235 [PRKAB]/122522274 [PRKAB] -> foxo (phosphorylation)
- AMP -> Lkb1
- Med -> Smox
- bsk -> foxo (phosphorylation)
- nmo -| foxo (phosphorylation)
- 122518983 [INS] -> InR-2
- InR-2 -> chico
- chico -> Pi3K92E/Pi3K21B
- Pi3K92E/Pi3K21B -> Phosphatidylinositol-3,4,5-trisphosphate
- Phosphatidylinositol-3,4,5-trisphosphate -> Pdk1
- Pdk1 -> IKKbeta; Akt (phosphorylation)
- Akt -> IKKbeta (phosphorylation)
- Akt -| foxo (phosphorylation)
- IKKbeta -| foxo (phosphorylation)
- IKKbeta -| Pten
- Pten -| Phosphatidylinositol-3,4,5-trisphosphate (dephosphorylation)
- homer -> Pi3K92E/Pi3K21B (indirect effect)
- 122523611 [CSNK1E] -> foxo (phosphorylation)
- 122520648 [P38] -> foxo (phosphorylation)
- 122513981 [CDK2] -| foxo (phosphorylation)
- Art1 -> foxo (methylation)
- Usp7 -| foxo
- foxo => CycB3/122522933 [CCNB2]; CycD; CycG; 122515832 [CDKN1B]; polo/SAK/122518593 [PLK2]; 122523534 [GADD45]; BNIP3; Atg12; Cat; Sod2; tefu; Pepck2; 122522261 [FBXO25_32]
- Egfr -> drk
- drk -> Sos
- Sos -> Ras85D
- Ras85D -> Raf
- Raf -> Dsor1 (phosphorylation)
- Dsor1 -> rl (phosphorylation)
- rl -| foxo (phosphorylation)

Genes
- babo (122518197): TGF-beta receptor type-1 isoform X1 [K04674; EC 2.7.11.30]
- Med (122519342): mothers against decapentaplegic homolog 4 isoform X1 [K04501]
- Smox (122514529): mothers against decapentaplegic homolog 2 [K23605]
- Lkb1 (122518794): serine/threonine-protein kinase STK11 [K07298; EC 2.7.11.1]
- AMPKalpha (122522606): 5'-AMP-activated protein kinase catalytic subunit alpha-2 [K07198; EC 2.7.11.31]
- 122522235: 5'-AMP-activated protein kinase subunit beta-1-like [K07199]
- 122522274: 5'-AMP-activated protein kinase subunit beta-2-like [K07199]
- nmo (122525645): serine/threonine-protein kinase NLK isoform X1 [K04468; EC 2.7.11.24]
- Skp2 (122518107): S-phase kinase-associated protein 2 isoform X1 [K03875]
- 122524364: histone acetyltransferase p300-like [K04498; EC 2.3.1.48]
- Sirt1 (122526311): NAD-dependent protein deacetylase sirtuin-1 [K11411; EC 2.3.1.286]
- Usp7 (122516016): ubiquitin carboxyl-terminal hydrolase 7 isoform X1 [K11838; EC 3.4.19.12]
- bsk (122525358): stress-activated protein kinase JNK isoform X1 [K04440; EC 2.7.11.24]
- 122518482: insulin-like growth factor I [K05459]
- 122518983: LIRP-like [K04526]
- InR-2 (122514871): insulin-like receptor isoform X1 [K04527; EC 2.7.10.1]
- chico (122517592): insulin receptor substrate 1 isoform X1 [K16172]
- Pi3K92E (122523938): phosphatidylinositol 4,5-bisphosphate 3-kinase catalytic subunit delta isoform [K00922; EC 2.7.1.153]
- Pi3K21B (122514468): uncharacterized protein LOC122514468 isoform X1 [K02649]
- Pdk1 (122517462): 3-phosphoinositide-dependent protein kinase 1 isoform X1 [K06276; EC 2.7.11.1]
- IKKbeta (122513736): inhibitor of nuclear factor kappa-B kinase subunit alpha-like [K07209; EC 2.7.11.10]
- Pten (122525351): phosphatidylinositol 3,4,5-trisphosphate 3-phosphatase and dual-specificity protein phosphatase PTEN isoform X1 [K01110; EC 3.1.3.16, 3.1.3.48, 3.1.3.67]
- Akt (122520798): RAC-gamma serine/threonine-protein kinase isoform X1 [K04456; EC 2.7.11.1]
- foxo (122517355): forkhead box protein O-like isoform X1 [K09408]
- homer (122515818): homer protein homolog 1 isoform X1 [K15010]
- 122523611: casein kinase I-like [K08960; EC 2.7.11.1]
- Egfr (122521157): epidermal growth factor receptor isoform X1 [K04361; EC 2.7.10.1]
- drk (122523293): growth factor receptor-bound protein 2 [K04364]
- Sos (122524767): protein son of sevenless isoform X1 [K03099]
- Ras85D (122522281): ras-like protein 1 [K07827]
- Raf (122525366): raf homolog serine/threonine-protein kinase Raf [K04365; EC 2.7.11.1]
- Dsor1 (122523136): dual specificity mitogen-activated protein kinase kinase dSOR1 [K04368; EC 2.7.12.2]
- rl (122525717): mitogen-activated protein kinase 1 [K04371; EC 2.7.11.24]
- 122520648: mitogen-activated protein kinase p38b-like isoform X1 [K04441; EC 2.7.11.24]
- 122513981: cyclin-dependent kinase 2-like [K02206; EC 2.7.11.22]
- Art1 (122514228): LOW QUALITY PROTEIN: protein arginine N-methyltransferase 1-like [K11434; EC 2.1.1.319]
- 122513392: fork head domain transcription factor slp1-like [K09385]
- 122522933: G2/mitotic-specific cyclin-B [K21770]
- CycB3 (122519158): G2/mitotic-specific cyclin-B3 [K21771]
- CycD (122523377): G1/S-specific cyclin-D2 [K10151]
- CycG (122521299): cyclin G [K10146]
- 122515832: uncharacterized protein LOC122515832 isoform X1 [K06624]
- polo (122514274): serine/threonine-protein kinase polo [K06631; EC 2.7.11.21]
- 122518593: serine/threonine-protein kinase polo-like [K08861; EC 2.7.11.21]
- SAK (122523874): serine/threonine-protein kinase PLK4 isoform X1 [K08863; EC 2.7.11.21]
- 122523534: uncharacterized protein LOC122523534 isoform X1 [K04402]
- BNIP3 (122526243): BCL2/adenovirus E1B 19 kDa protein-interacting protein 3 [K15464]
- Atg12 (122516341): autophagy protein 12-like [K08336]
- Cat (122520115): catalase-like [K03781; EC 1.11.1.6]
- Sod2 (122516594): superoxide dismutase [Mn], mitochondrial [K04564; EC 1.15.1.1]
- tefu (122514812): serine-protein kinase ATM isoform X1 [K04728; EC 2.7.11.1]
- Pepck2 (122521033): phosphoenolpyruvate carboxykinase [GTP] [K01596; EC 4.1.1.32]
- 122522261: F-box only protein 32 isoform X1 [K10305]
- SNF4Agamma (122518523): flocculation protein FLO11
